A KEGG organism pathway
Organism: Wolinella succinogenes (Prokaryotes > Bacteria > Campylobacterota > Wolinella)
The steps and any description are KEGG's general ones. This genome's genes are matched to them by orthology.

Genes:
SECY (WS1698): PREPROTEIN TRANSLOCASE SUBUNIT [K03076]
WS0461: hypothetical protein [K03073]
SECG (WS0313): conserved hypothetical protein [K03075]
SECD (WS1248): PROTEIN-EXPORT MEMBRANE PROTEIN [K03072]
SECF (WS1247): PROTEIN-EXPORT MEMBRANE PROTEIN SECF [K03074]
WS1249: PUTATIVE MEMBRANE PROTEIN [K03210]
WS1286: 60 KDA INNER-MEMBRANE PROTEIN [K03217]
SECA (WS1258): PREPROTEIN TRANSLOCASE SECA SUBUNIT [K03070; EC 7.4.2.8]
FFH (WS0547): SIGNAL RECOGNITION PARTICLE PROTEIN [K03106; EC 3.6.5.4]
FTSY (WS0074): SIGNAL RECOGNITION PARTICLE PROTEIN [K03110]
WS1546: ARSENICAL PUMP-DRIVING ATPASE [K01551; EC 7.3.2.7, 7.3.-.-]
WS0187: hypothetical protein [K03116]
WS0870: hypothetical protein [K03117]
TATC (WS0869): TRANSLOCASE PROTEIN TATC HOMOLOG [K03118]
LEPP (WS1346): SIGNAL PEPTIDASE I [K03100; EC 3.4.21.89]
LSPA (WS0819): LIPOPROTEIN SIGNAL PEPTIDASE A [K03101; EC 3.4.23.36]

Name of this pathway: Protein export - Wolinella succinogenes
KEGG pathway wsu03060
Class: Genetic Information Processing > Folding, sorting and degradation
